Pathway: Taurine and hypotaurine metabolism - Pseudomonas glycinae
KEGG pathway pgy00430
Organism: Pseudomonas glycinae (Prokaryotes > Bacteria > other Gammaproteobacteria > Pseudomonas)
The steps and any description are KEGG's general ones. This genome's genes are matched to them by orthology.
Class: Metabolism > Metabolism of other amino acids

Reactions
Acetyl-CoA <=> Acetyl phosphate. Acetyl-CoA + Orthophosphate <=> CoA + Acetyl phosphate (R00230, EC 2.3.1.8). Catalysed by phosphate acetyltransferase: AWU82_19465.
Taurine => 5-L-Glutamyl-taurine. (5-L-Glutamyl)-peptide + Taurine <=> Peptide + 5-L-Glutamyl-taurine (R01687, EC 2.3.2.2). Catalysed by gamma-glutamyltranspeptidase / glutathione hydrolase: ggt (AWU82_10260), ggt (AWU82_27945).
Taurine => Aminoacetaldehyde + Sulfite. Taurine + 2-Oxoglutarate + Oxygen <=> Sulfite + Aminoacetaldehyde + Succinate + CO2 (R05320, EC 1.14.11.17). Catalysed by taurine dioxygenase: AWU82_21070.
